Organism: Arabidopsis thaliana
Source: MapMan bin assignment (Mercator4 X4, Ensembl Plants 39)

DIM1B-type adenosine dimethylase (1):
DIM1B

PFC-type adenosine dimethylase (1):
PFC1

C/D small nucleolar ribonucleoprotein (snoRNP) complex (10):
AT3G05060, AT3G12860, AT4G12600, AT4G22380, AT5G20160, AT5G27140, AT5G52490, FIB1, NOP56, NUFIP

TRM8-TRM82 guanosine-methyltransferase complex (1):
- TRM82 (Transducin/WD40 repeat-like superfamily protein)

TRM61-TRM6 adenosine-methyltransferase complex (1):
AT2G45730

TRM7-TRM732/TRM734 cytidine/guanosine-methyltransferase complex (2):
AT3G55160, AT4G01860

TRM9-TRM112 uridine-methyltransferase complex (1):
AT1G36310

TRM140 cytidine-methyltransferase (1):
- AT2G26200 (S-adenosyl-L-methionine-dependent methyltransferases superfamily protein)

TRM5 guanosine-methyltransferase (2):
- AT3G56120 (S-adenosyl-L-methionine-dependent methyltransferases superfamily protein)
- AT4G27340 (Met-10+ like family protein)

TRM4 cytidine-methyltransferase (2):
AT2G22400, AT4G40000

TRM1 guanosine-methyltransferase (1):
AT5G15810

TRM3 guanosine-methyltransferase (1):
- AT4G17610 (tRNA/rRNA methyltransferase (SpoU) family protein)

TRM10 guanosine-methyltransferase (1):
TRM10

TRM13 adenosine-methyltransferase (1):
AT4G01880

MapMan bin: RNA processing > RNA modification > rRNA/tRNA methylation
Identifier: 16.7.7
Parent bin: RNA processing > RNA modification
Child terms with annotated genes: RNA processing > RNA modification > rRNA/tRNA methylation > DIM1B-type rRNA adenosine dimethylase (1); RNA processing > RNA modification > rRNA/tRNA methylation > PFC-type rRNA adenosine dimethylase (1); RNA processing > RNA modification > rRNA/tRNA methylation > C/D small nucleolar ribonucleoprotein (snoRNP) rRNA methylation complex (10); RNA processing > RNA modification > rRNA/tRNA methylation > TRM8-TRM82 tRNA guanosine-methyltransferase complex (1); RNA processing > RNA modification > rRNA/tRNA methylation > TRM61-TRM6 tRNA adenosine-methyltransferase complex (1); RNA processing > RNA modification > rRNA/tRNA methylation > TRM7-TRM732/TRM734 tRNA cytidine/guanosine-methyltransferase complex (2); RNA processing > RNA modification > rRNA/tRNA methylation > TRM9-TRM112 tRNA uridine-methyltransferase complex (1); RNA processing > RNA modification > rRNA/tRNA methylation > TRM140 tRNA cytidine-methyltransferase (1); RNA processing > RNA modification > rRNA/tRNA methylation > TRM5 tRNA guanosine-methyltransferase (2); RNA processing > RNA modification > rRNA/tRNA methylation > TRM4 tRNA cytidine-methyltransferase (2); RNA processing > RNA modification > rRNA/tRNA methylation > TRM1 tRNA guanosine-methyltransferase (1); RNA processing > RNA modification > rRNA/tRNA methylation > TRM3 tRNA guanosine-methyltransferase (1); RNA processing > RNA modification > rRNA/tRNA methylation > TRM10 tRNA guanosine-methyltransferase (1); RNA processing > RNA modification > rRNA/tRNA methylation > TRM13 tRNA adenosine-methyltransferase (1)
